Pathway: Alanine, aspartate and glutamate metabolism - Natranaerobius thermophilus
KEGG pathway nth00250
Organism: Natranaerobius thermophilus (Prokaryotes > Bacteria > Clostridia > Natranaerobius)
The steps and any description are KEGG's general ones. This genome's genes are matched to them by orthology.
Class: Metabolism > Amino acid metabolism

Reactions
- L-Glutamate <=> Ammonia + 2-Oxoglutarate. L-Glutamate + NAD+ + H2O <=> 2-Oxoglutarate + Ammonia + NADH + H+ (R00243, EC 1.4.1.2). Catalysed by glutamate dehydrogenase: Nther_1485.
- L-Glutamate => L-Glutamine. ATP + L-Glutamate + Ammonia <=> ADP + Orthophosphate + L-Glutamine (R00253, EC 6.3.1.2). Catalysed by glutamine synthetase: Nther_0962, Nther_2270.
- L-Glutamine => Ammonia + L-Glutamate. L-Glutamine + H2O <=> L-Glutamate + Ammonia (R00256, EC 3.5.1.2, 6.3.5.5). Catalysed by glutaminase: Nther_0299; carbamoyl-phosphate synthase large subunit: Nther_2446, Nther_2522; carbamoyl-phosphate synthase small subunit: Nther_2445.
- L-Glutamine => Carbamoyl phosphate. 2 ATP + L-Glutamine + HCO3- + H2O <=> 2 ADP + Orthophosphate + L-Glutamate + Carbamoyl phosphate (R00575, EC 6.3.5.5). Catalysed by carbamoyl-phosphate synthase large subunit: Nther_2446, Nther_2522; carbamoyl-phosphate synthase small subunit: Nther_2445.
- L-Glutamine => D-Glucosamine 6-phosphate. L-Glutamine + D-Fructose 6-phosphate <=> L-Glutamate + D-Glucosamine 6-phosphate (R00768, EC 2.6.1.16). Catalysed by glutamine---fructose-6-phosphate transaminase (isomerizing): Nther_0244.
- L-Glutamine => 5-Phosphoribosylamine. 5-Phosphoribosylamine + Diphosphate + L-Glutamate <=> L-Glutamine + 5-Phospho-alpha-D-ribose 1-diphosphate + H2O (R01072, EC 2.4.2.14). Catalysed by amidophosphoribosyltransferase: Nther_1147.
- (S)-1-Pyrroline-5-carboxylate <=> L-Glutamate. (S)-1-Pyrroline-5-carboxylate + NAD+ + 2 H2O <=> L-Glutamate + NADH + H+ (R00707, EC 1.2.1.88). Catalysed by 1-pyrroline-5-carboxylate dehydrogenase: Nther_1750.
- (S)-1-Pyrroline-5-carboxylate <=> L-Glutamate. (S)-1-Pyrroline-5-carboxylate + NADP+ + 2 H2O <=> L-Glutamate + NADPH + H+ (R00708, EC 1.2.1.88). Catalysed by 1-pyrroline-5-carboxylate dehydrogenase: Nther_1750.
- Pyruvate => L-Alanine. L-Alanine + NAD+ + H2O <=> Pyruvate + Ammonia + NADH + H+ (R00396, EC 1.4.1.1). Catalysed by alanine dehydrogenase: Nther_1670.
- L-Aspartate <=> Oxaloacetate. L-Aspartate + 2-Oxoglutarate <=> Oxaloacetate + L-Glutamate (R00355, EC 2.6.1.1). Catalysed by aspartate aminotransferase: Nther_1844.
- L-Aspartate => Oxaloacetate. L-Aspartate + H2O + Oxygen <=> Oxaloacetate + Ammonia + Hydrogen peroxide (R00357, EC 1.4.3.16). Catalysed by L-aspartate oxidase: Nther_2414.
- L-Asparagine => L-Aspartate. L-Asparagine + H2O <=> L-Aspartate + Ammonia (R00485, EC 3.5.1.1). Catalysed by L-asparaginase: Nther_2650.
- L-Aspartate => Fumarate. L-Aspartate <=> Fumarate + Ammonia (R00490, EC 4.3.1.1). Catalysed by aspartate ammonia-lyase: Nther_2667.
- L-Aspartate <=> D-Aspartate (R00491, EC 5.1.1.13). Catalysed by aspartate racemase: Nther_0629.
- L-Aspartate <=> L-Asparagine. ATP + L-Aspartate + L-Glutamine + H2O <=> AMP + Diphosphate + L-Asparagine + L-Glutamate (R00578, EC 6.3.5.4). Catalysed by asparagine synthase (glutamine-hydrolysing): Nther_0444, Nther_0960, Nther_0961, Nther_1379, Nther_1868, Nther_2533.
- L-Aspartate => N6-(1,2-Dicarboxyethyl)-AMP. GTP + IMP + L-Aspartate <=> GDP + Orthophosphate + N6-(1,2-Dicarboxyethyl)-AMP (R01135, EC 6.3.4.4). Catalysed by adenylosuccinate synthase: Nther_2909.
- N6-(1,2-Dicarboxyethyl)-AMP => Fumarate. N6-(1,2-Dicarboxyethyl)-AMP <=> Fumarate + AMP (R01083, EC 4.3.2.2). Catalysed by adenylosuccinate lyase: Nther_0455.
- L-Aspartate => N-Carbamoyl-L-aspartate. Carbamoyl phosphate + L-Aspartate <=> Orthophosphate + N-Carbamoyl-L-aspartate (R01397, EC 2.1.3.2). Catalysed by aspartate carbamoyltransferase catalytic subunit: Nther_2765.
- L-Aspartate => N-(L-Arginino)succinate. ATP + L-Citrulline + L-Aspartate <=> AMP + Diphosphate + N-(L-Arginino)succinate (R01954, EC 6.3.4.5). Catalysed by argininosuccinate synthase: Nther_0923.
- N-(L-Arginino)succinate => Fumarate. N-(L-Arginino)succinate <=> Fumarate + L-Arginine (R01086, EC 4.3.2.1). Catalysed by argininosuccinate lyase: Nther_0922.

Compounds on the reference map, across all species
Ammonia; Pyruvate; L-Glutamate; 2-Oxoglutarate; Oxaloacetate; L-Alanine; Succinate; L-Aspartate; L-Glutamine; Fumarate; L-Asparagine; Citrate; Carbamoyl phosphate; Succinate semialdehyde; 4-Aminobutanoate; D-Glucosamine 6-phosphate; D-Aspartate; N-Carbamoyl-L-aspartate; 2-Oxoglutaramate; N-Acetyl-L-aspartate; 2-Oxosuccinamate; 5-Phosphoribosylamine; N-(L-Arginino)succinate; N6-(1,2-Dicarboxyethyl)-AMP; (S)-1-Pyrroline-5-carboxylate; N-Acetylaspartylglutamate; beta-Citryl-L-glutamate; N-Acetylaspartylglutamylglutamate

Related pathways
- Glycolysis / Gluconeogenesis; Citrate cycle (TCA cycle); Arginine biosynthesis; Purine metabolism; Pyrimidine metabolism; Glycine, serine and threonine metabolism; Monobactam biosynthesis; Lysine biosynthesis; Arginine and proline metabolism; Histidine metabolism; Cyanoamino acid metabolism; D-Amino acid metabolism; Glutathione metabolism; Amino sugar and nucleotide sugar metabolism; Pyruvate metabolism; Glyoxylate and dicarboxylate metabolism; Butanoate metabolism; C5-Branched dibasic acid metabolism; Nicotinate and nicotinamide metabolism; Pantothenate and CoA biosynthesis; Porphyrin metabolism; Nitrogen metabolism
